L-proline degradation into L-glutamate in Winogradskyella endarachnes

Class: Amino-acid degradation. Proteins placed by automatic annotation (unreviewed entries).

Sub-pathway: L-glutamate from L-proline
Step 2 of 2: L-glutamate gamma-semialdehyde dehydrogenase (EC 1.2.1.88). Genes: pruA (GN138_05635, A0A6L6UAI5)
  L-glutamate 5-semialdehyde + NAD(+) + H2O = L-glutamate + NADH + 2 H(+) [RHEA:30235]
